Pathway: Exopolysaccharide biosynthesis - Ahniella affigens
KEGG pathway xba00543
Organism: Ahniella affigens (Prokaryotes > Bacteria > other Gammaproteobacteria > Ahniella)
Genes are placed on KEGG's reference pathway by orthology. The organism may not use every step.
Class: Metabolism > Glycan biosynthesis and metabolism

Genes
  C7S18_23020: colanic acid biosynthesis acetyltransferase WcaF [K03818; EC 2.3.1.-]
  C7S18_09195: hypothetical protein [K02851; EC 2.7.8.33, 2.7.8.35]
  C7S18_08905: hypothetical protein [K19294]
  C7S18_18380: MBOAT family protein [K19294]
  C7S18_05495: glycosyl transferase family A [K16556; EC 2.4.-.-]
